Organism: Amborella trichopoda
Source: MapMan bin assignment (PLAZA 5.0)

Genes assigned to this bin (1):
- ATR0820G037

MapMan bin: Phytohormone action > ethylene > perception and signal transduction > signal transducer EIN2 kinase (CTR1)
Identifier: 11.5.2.5
Parent bin: Phytohormone action > ethylene > perception and signal transduction
